4-aminobutanoate degradation in Ascoidea rubescens DSM 1968

Class: Amino-acid degradation. Proteins placed by automatic annotation (unreviewed entries).

Member: succinate-semialdehyde dehydrogenase (NAD(+)) (EC 1.2.1.24); succinate-semialdehyde dehydrogenase [NAD(P)(+)] (EC 1.2.1.16); succinate-semialdehyde dehydrogenase (NADP(+)) (EC 1.2.1.79). Genes: ASCRUDRAFT_72653 (A0A1D2VAM0)
  succinate semialdehyde + NAD(+) + H2O = succinate + NADH + 2 H(+) [RHEA:13217]
  succinate semialdehyde + NADP(+) + H2O = succinate + NADPH + 2 H(+) [RHEA:13213]
